Organism: Sphingomonas endophytica. Proteins placed by automatic annotation (unreviewed entries).

Sub-pathway: succinyl-CoA from propanoyl-CoA
Step 1 of 3: propionyl-CoA carboxylase (EC 6.4.1.3). Genes: NS334_09185 (A0A147I2W8)
  propanoyl-CoA + hydrogencarbonate + ATP = (S)-methylmalonyl-CoA + ADP + phosphate + H(+) [RHEA:23720]

Pathway: propanoyl-CoA degradation (metabolic intermediate metabolism) in Sphingomonas endophytica.
